Purine and Pyrimidine Biosynthesis in Arcanobacterium urinimassiliense Marseille P3248
Subsystem of EMBL GEMs Arcanobacterium urinimassiliense Marseille P3248, a genome-scale metabolic model of Arcanobacterium urinimassiliense Marseille P3248. It holds 13 reactions and 13 genes.
The model file names no subsystems; reactions are grouped by the subsystem or pathway that their identifiers have in BiGG, VMH, KEGG or MetaCyc, so a group may be only a fragment of its pathway.

1. Adenylosuccinate synthase (ADSS), EC 6.3.4.4
   L-Aspartate + GTP + IMP -> N6-(1,2-Dicarboxyethyl)-AMP + GDP + 2 H+ + Phosphate  (cytosol)
   Genes: WP_073996781.1

2. Adenylsuccinate lyase (ADSL1r), EC 4.3.2.2
   N6-(1,2-Dicarboxyethyl)-AMP <-> AMP + Fumarate  (cytosol)
   Genes: WP_073995928.1

3. Adenylosuccinate lyase (ADSL2r), EC 4.3.2.2
   (S)-2-[5-Amino-1-(5-phospho-D-ribosyl)imidazole-4-carboxamido]succinate <-> 5-Amino-1-(5-Phospho-D-ribosyl)imidazole-4-carboxamide + Fumarate  (cytosol)
   Genes: WP_073995928.1

4. Phosphoribosylaminoimidazolecarboxamide formyltransferase (AICART), EC 2.1.2.3
   10-Formyltetrahydrofolate + 5-Amino-1-(5-Phospho-D-ribosyl)imidazole-4-carboxamide <-> 5-Formamido-1-(5-phospho-D-ribosyl)imidazole-4-carboxamide + 5,6,7,8-Tetrahydrofolate  (cytosol)
   Genes: WP_073996520.1

5. IMP cyclohydrolase (IMPC), EC 3.5.4.10
   H2O + IMP <-> 5-Formamido-1-(5-phospho-D-ribosyl)imidazole-4-carboxamide  (cytosol)
   Genes: WP_073996520.1

6. Phosphoribosylglycinamide formyltransferase (GARFT), EC 2.1.2.2
   10-Formyltetrahydrofolate + N1-(5-Phospho-D-ribosyl)glycinamide <-> N2-Formyl-N1-(5-phospho-D-ribosyl)glycinamide + H+ + 5,6,7,8-Tetrahydrofolate  (cytosol)
   Genes: WP_073996518.1

7. Phosphoribosylformylglycinamidine synthase (PRFGS), EC 6.3.5.3
   ATP + N2-Formyl-N1-(5-phospho-D-ribosyl)glycinamide + L-Glutamine + H2O -> ADP + 2-(Formamido)-N1-(5-phospho-D-ribosyl)acetamidine + L-Glutamate + H+ + Phosphate  (cytosol)
   Genes: WP_073996522.1

8. Phosphoribosylaminoimidazole synthase (PRAIS), EC 6.3.3.1
   ATP + 2-(Formamido)-N1-(5-phospho-D-ribosyl)acetamidine -> ADP + 5-amino-1-(5-phospho-D-ribosyl)imidazole + 2 H+ + Phosphate  (cytosol)
   Genes: WP_073996517.1

9. Glutamine phosphoribosyldiphosphate amidotransferase (GLUPRT), EC 2.4.2.14
   L-Glutamine + H2O + 5-Phospho-alpha-D-ribose 1-diphosphate -> L-Glutamate + Diphosphate + 5-Phospho-beta-D-ribosylamine  (cytosol)
   Genes: WP_073996292.1 or WP_073996516.1

10. Phosphoribosylglycinamide synthase (PRAGSr), EC 6.3.4.13
   ATP + Glycine + 5-Phospho-beta-D-ribosylamine <-> ADP + N1-(5-Phospho-D-ribosyl)glycinamide + H+ + Phosphate  (cytosol)
   Genes: WP_073996521.1

11. IMP dehydrogenase (IMPD), EC 1.1.1.205
   H2O + IMP + Nicotinamide adenine dinucleotide -> H+ + Nicotinamide adenine dinucleotide - reduced + Xanthosine 5'-phosphate  (cytosol)
   Genes: WP_073996947.1

12. GMP synthase (GMPS2), EC 6.3.5.2
   ATP + L-Glutamine + H2O + Xanthosine 5'-phosphate -> AMP + L-Glutamate + GMP + 2 H+ + Diphosphate  (cytosol)
   Genes: WP_073996948.1

13. Phosphoribosylaminoimidazolesuccinocarboxamide synthase (PRASCSi), EC 6.3.2.6
   5-amino-1-(5-phospho-D-ribosyl)imidazole-4-carboxylate + L-Aspartate + ATP -> (S)-2-[5-Amino-1-(5-phospho-D-ribosyl)imidazole-4-carboxamido]succinate + ADP + H+ + Phosphate  (cytosol)
   Genes: WP_073996515.1 or WP_073996778.1

Genes: WP_073995928.1, WP_073996781.1, WP_073996520.1, WP_073996518.1, WP_073996292.1, WP_073996516.1, WP_073996948.1, WP_073996947.1, WP_073996521.1, WP_073996517.1, WP_073996515.1, WP_073996778.1, WP_073996522.1